# Chromatin organisation > post-translational histone modification > histone deacetylation > HD1 histone deacetylase family > class-I histone deacetylase activities > HDA9-PWR deacetylation complex > deacetylase component HDA9

Organism: Triticum turgidum
Source: MapMan bin assignment (PLAZA 5.0)

Genes assigned to this bin (2):
- TRITD2Av1G178520
- TRITD2Bv1G147060

Identifier: 12.3.2.1.1.1.1
Parent bin: Chromatin organisation > post-translational histone modification > histone deacetylation > HD1 histone deacetylase family > class-I histone deacetylase activities > HDA9-PWR deacetylation complex
